A KEGG organism pathway
Organism: Isoptericola variabilis (Prokaryotes > Bacteria > Actinomycetota > Isoptericola)
Genes are placed on KEGG's reference pathway by orthology. The organism may not use every step.

## Genes
Isova_0721: Exonuclease RNase T and DNA polymerase III [K02342; EC 2.7.7.7]
Isova_0880: Exonuclease RNase T and DNA polymerase III [K02342; EC 2.7.7.7]
Isova_1819: DNA polymerase III, epsilon subunit [K02342; EC 2.7.7.7]
Isova_1302: DNA polymerase III, alpha subunit [K02337; EC 2.7.7.7]
Isova_2736: DNA polymerase III, subunits gamma and tau [K02343; EC 2.7.7.7]
Isova_0427: DNA polymerase III, delta prime subunit [K02341; EC 2.7.7.7]
Isova_1993: DNA polymerase III, delta subunit [K02340; EC 2.7.7.7]
Isova_0002: DNA polymerase III, beta subunit [K02338; EC 2.7.7.7]
Isova_2993: replicative DNA helicase [K02314; EC 5.6.2.3]
Isova_1937: DNA primase [K02316; EC 2.7.7.101]
Isova_1055: single-strand binding protein [K03111]
Isova_2998: single-strand binding protein [K03111]
Isova_0227: Ribonuclease H [K03469; EC 3.1.26.4]
Isova_1879: Phosphoglycerate mutase [K22316; EC 3.1.26.4, 3.1.3.73]
Isova_1192: Ribonuclease H [K03470; EC 3.1.26.4]
Isova_1470: DNA polymerase I [K02335; EC 2.7.7.7]
Isova_2210: DNA ligase [K01972; EC 6.5.1.2]

The pathway described above: DNA replication - Isoptericola variabilis
KEGG pathway iva03030
Class: Genetic Information Processing > Replication and repair
